# Selenocompound metabolism - Pseudogulbenkiania sp. NH8B
KEGG pathway pse00450
Organism: Pseudogulbenkiania sp. NH8B (Prokaryotes > Bacteria > Betaproteobacteria > Pseudogulbenkiania)
Projected from a reference pathway through KEGG orthologs, so not all of it need apply to this organism.
Class: Metabolism > Metabolism of other amino acids

## Reactions
  L-Selenocysteine => L-Alanine + Hydrogen selenide. L-Selenocysteine + Reduced acceptor <=> Hydrogen selenide + L-Alanine + Acceptor (R03599, EC 4.4.1.16). Catalysed by cysteine desulfurase / selenocysteine lyase: sufS (NH8B_2178).
  Hydrogen selenide => Selenophosphoric acid. ATP + Hydrogen selenide + H2O <=> AMP + Selenophosphoric acid + Orthophosphate (R03595, EC 2.7.9.3). Catalysed by selenide, water dikinase: NH8B_1457.
  L-Seryl-tRNA(Sec) + Selenophosphoric acid => L-Selenocysteinyl-tRNA(Sec). L-Seryl-tRNA(Sec) + Selenophosphoric acid <=> L-Selenocysteinyl-tRNA(Sec) + Orthophosphate (R08219, EC 2.9.1.1). Catalysed by L-seryl-tRNA(Ser) seleniumtransferase: NH8B_2206.
  Selenate => Adenylyl selenate. ATP + Selenate <=> Diphosphate + Adenylyl selenate (R04929, EC 2.7.7.4). Catalysed by sulfate adenylyltransferase subunit 1: NH8B_2823; sulfate adenylyltransferase subunit 2: NH8B_2824.
  Se-Methyl-L-selenocysteine => Methaneselenol. Se-Methyl-L-selenocysteine + H2O <=> Pyruvate + Ammonia + Methaneselenol (R09366, EC 4.4.1.1). Catalysed by cystathionine gamma-lyase: NH8B_0055.
  L-Selenocystathionine => Selenohomocysteine. L-Selenocystathionine + H2O <=> Selenohomocysteine + Ammonia + Pyruvate (R04941, EC 4.4.1.13). Catalysed by cysteine-S-conjugate beta-lyase: NH8B_3570.
  Selenohomocysteine => L-Selenomethionine. Selenohomocysteine + 5-Methyltetrahydropteroyltri-L-glutamate <=> L-Selenomethionine + Tetrahydropteroyltri-L-glutamate (R09365, EC 2.1.1.13, 2.1.1.14). Catalysed by 5-methyltetrahydrofolate--homocysteine methyltransferase: NH8B_0054; 5-methyltetrahydropteroyltriglutamate--homocysteine methyltransferase: NH8B_0796.
  L-Selenomethionine => Methaneselenol. L-Selenomethionine + H2O <=> Methaneselenol + Ammonia + 2-Oxobutanoate (R04770, EC 4.4.1.1, 4.4.1.11). Catalysed by cystathionine gamma-lyase: NH8B_0055; methionine-gamma-lyase: NH8B_3749.
  L-Selenomethionine => Selenomethionyl-tRNA(Met). ATP + L-Selenomethionine + tRNA(Met) <=> AMP + Diphosphate + Selenomethionyl-tRNA(Met) (R04773, EC 6.1.1.10). Catalysed by methionyl-tRNA synthetase: NH8B_1069.
  Selenite => Hydrogen selenide. Hydrogen selenide + 3 NADP+ + 3 H2O <=> Selenite + 3 NADPH + 5 H+ (R03596, EC 1.8.1.9). Catalysed by thioredoxin reductase (NADPH): NH8B_1734.
  Methylselenic acid => Methaneselenol. 2 NADPH + 2 H+ + Methylselenic acid <=> 2 NADP+ + 2 H2O + Methaneselenol (R09372, EC 1.8.1.9). Catalysed by thioredoxin reductase (NADPH): NH8B_1734.
